GDP-L-fucose biosynthesis via de novo pathway in Nonlabens xylanidelens

Class: Nucleotide-sugar biosynthesis. Proteins placed by automatic annotation (unreviewed entries).

Sub-pathway: GDP-L-fucose from GDP-alpha-D-mannose
Step 2 of 2: GDP-L-fucose synthase (EC 1.1.1.271). Genes: fcl (LY01_00526, A0A2S6IR23)
  GDP-beta-L-fucose + NADP(+) = GDP-4-dehydro-alpha-D-rhamnose + NADPH + H(+) [RHEA:18885]
